Pathway: Taurine and hypotaurine metabolism - Nissabacter sp. SGAir0207
KEGG pathway nig00430
Organism: Nissabacter sp. SGAir0207 (Prokaryotes > Bacteria > Enterobacteria > Nissabacter)
Projected from a reference pathway through KEGG orthologs, so not all of it need apply to this organism.
Class: Metabolism > Metabolism of other amino acids

[Phosphate acetyltransferase-acetate kinase pathway, acetyl-CoA => acetate (module M00579, complete in this genome)]
1. Acetyl-CoA <=> Acetyl phosphate. Acetyl-CoA + Orthophosphate <=> CoA + Acetyl phosphate (R00230, EC 2.3.1.8). Catalysed by phosphate acetyltransferase: C1N62_04960.
2. Acetyl phosphate <=> Acetate. ATP + Acetate <=> ADP + Acetyl phosphate (R00315, EC 2.7.2.1). Catalysed by acetate kinase: C1N62_04965.

[Further reactions]
- Taurine => 5-L-Glutamyl-taurine. (5-L-Glutamyl)-peptide + Taurine <=> Peptide + 5-L-Glutamyl-taurine (R01687, EC 2.3.2.2). Catalysed by gamma-glutamyltranspeptidase / glutathione hydrolase: ggt (C1N62_12955), C1N62_07350.

[Modules complete in this genome]
- Phosphate acetyltransferase-acetate kinase pathway, acetyl-CoA => acetate (M00579)
